Spermidine Biosynthesis I (SMP0468955)

Organism: Escherichia coli (strain SE11)
Category: Metabolite Pathway / Metabolic
Propagated by homology from SMP0002054

Description:
Spermidine is formed from decarboxy-SAM and putrescine by catalyzing spermidine synthase (also knowns as polyamine aminopropyltransferase). The source of putrescine is transported from outside of cell by putrescine/spermidine ABC transporter. Decarboxy-SAM comes from S-Adenosylmethionine with catalyzation of adenosylmethionine decarboxylase and cofactors: pyruvic acid and magnesium. The other product of the aminopropyltransferase reaction is S-methyl-5'-thioadenosine (MTA), which can be recycled back to L-methionine in many organisms, but not in E. coli. Inhibition of E. coli adenosylmethionine decarboxylase by spermidine appears to be the most significant regulator of polyamine biosynthesis, probably limiting it when the intracellular spermidine concentration becomes excessive. In E. coli most intracellular spermidine is bound to nucleic acids and phospholipids. (EcoCyc)

Proteins:
Spermidine/putrescine import ATP-binding protein PotA; ABC transporter permease; Putrescine-binding periplasmic protein; Major outer membrane lipoprotein Lpp

Genes in the diagram:
potA, ECSE_0914, ECSE_0915, ECSE_0912, lpp, ECSE_0219

Compounds and other labels in the diagram:
5'-Methylthioadenosine; Adenosine diphosphate; Adenosine triphosphate; Biotin; Carbon dioxide; Decarboxy-SAM; Hydrogen Ion; Magnesium; Phosphate; Protein; Putrescine; Pyruvic acid; S-Adenosylmethionine; Spermidine; Water